GDP-L-fucose biosynthesis I (from GDP-D-mannose)

Organism: Beta vulgaris subsp. vulgaris
Source: SugarbeetCyc enzyme list, placed on PMN pathways by enzyme name (computationally predicted pathway/genome database)

Identifier: PWY-66
Synonyms: GDP-L-fucose biosynthesis I (de novo synthesis)
Pathway class: GDP-sugar Biosynthesis
Linked pathways: GDP-α-D-mannose -> GDP-mannose biosynthesis; GDP-α-D-mannose -> GDP-mannose biosynthesis
Evidence in the reference record: experimental

Summary (from the reference record of this pathway):
General Information: L-Fucose is an important monosaccharide found in a diverse array of organisms. It is a carbohydrate component of bacterial lipopolysaccharides, mammalian and plant glycoproteins (such as the human antigenic glycoproteins or glycolipids of erythrocyte membranes) and various plant cell wall polysaccharides. It is found in xyloglucans and rhamnogalacturonans I and II. Fucosylation is performed by fucosyltransferases which require the activated form GDP-L-fucose (GDP-Fuc) as the donor substrate. The formation of UDP-Fuc occurs via two routes: a) a de novo synthesis route from GDP-D-mannose (this pathway), and b) a salvage pathway leading to the formation of UDP-Fuc from free L-fucose (GDP-L-fucose biosynthesis II (from L-fucose)). Key Notes on the Enzymes: The de novo synthesis of GDP-Fuc from GDP-D-mannose (GDP-Man) comprises three catalytic steps, a 4,6-dehydration, a 3,5-epimerization, and a 4-reduction. The first reaction step is catalyzed by GDP-D-mannose-4,6-dehydratase which involved the formation of the intermediate GDP-4-keto-6-deoxy-D-mannose. In Arabidopsis, the MUR1 encodes a protein which was shown to possess this catalytic activity. In Arabidopsis, E.coli and humans, the second and third reactions steps have been shown to be catalyzed by a single bifunctional polypeptide: GDP-4-keto-6-deoxymannose-3,5-epimerase-4-reductase [PMID 12881408, 9525924, 8910301]. The coexpression of Arabidopsis thaliana MUR1 and GER1 (encoding for GDP-4-keto-6-deoxymannose-3,5-epimerase-4-reductase) genes in yeast cells led to the production of GDP-Fuc from GDP-Man [PMID 12881408].

Reaction steps:
1. GDP-α-D-mannose => GDP-4-dehydro-α-D-rhamnose + H2O (EC 4.2.1.47; GDPMANDEHYDRA-RXN)
   enzyme: GDP-mannose 4,6-dehydratase, encoded by BV1_016790_MFEM
2. GDP-4-dehydro-α-D-rhamnose => GDP-4-dehydro-6-deoxy-β-L-galactose (EC 5; FCLEPIM-RXN)
   enzyme: GDP-L-fucose synthase, encoded by BV8_191810_UEWR, BV_022310_GPHA
3. GDP-4-dehydro-6-deoxy-β-L-galactose + NADPH + H+ => GDP-β-L-fucose + NADP+ (EC 1; FCLREDUCT-RXN)
   enzyme: GDP-L-fucose synthase, encoded by BV8_191810_UEWR, BV_022310_GPHA

Genes (3): BV1_016790_MFEM, BV8_191810_UEWR, BV_022310_GPHA
